# Thhalv10021021m.g targets

Organism: Eutrema salsugineum
Source: PlantRegMap
Method: promoter motif matches that lie in conserved elements or pass the FunTFBS conservation filter

Targets with a functional binding site (FunTFBS) (70):
Thhalv10008219m.g, Thhalv10025029m.g, Thhalv10010291m.g, Thhalv10005046m.g, Thhalv10002599m.g, Thhalv10013017m.g, Thhalv10024166m.g, Thhalv10028904m.g, Thhalv10016634m.g, Thhalv10008899m.g, Thhalv10026548m.g, Thhalv10018894m.g, Thhalv10014849m.g, Thhalv10025367m.g, Thhalv10005242m.g, Thhalv10018925m.g, Thhalv10015459m.g, Thhalv10025775m.g, Thhalv10028803m.g, Thhalv10025542m.g, Thhalv10019091m.g, Thhalv10010359m.g, Thhalv10022067m.g, Thhalv10020827m.g, Thhalv10011485m.g,
Thhalv10008402m.g, Thhalv10002022m.g, Thhalv10028400m.g, Thhalv10024520m.g, Thhalv10024614m.g, Thhalv10029308m.g, Thhalv10012431m.g, Thhalv10023296m.g, Thhalv10015314m.g, Thhalv10007252m.g, Thhalv10008336m.g, Thhalv10020306m.g, Thhalv10002383m.g, Thhalv10026467m.g, Thhalv10012586m.g, Thhalv10018207m.g, Thhalv10019240m.g, Thhalv10005506m.g, Thhalv10027269m.g, Thhalv10010659m.g, Thhalv10021174m.g, Thhalv10005863m.g, Thhalv10020910m.g, Thhalv10028584m.g, Thhalv10023006m.g,
Thhalv10020137m.g, Thhalv10020092m.g, Thhalv10004237m.g, Thhalv10009577m.g, Thhalv10011992m.g, Thhalv10015233m.g, Thhalv10025883m.g, Thhalv10017098m.g, Thhalv10012600m.g, Thhalv10006583m.g, Thhalv10004764m.g, Thhalv10014851m.g, Thhalv10005916m.g, Thhalv10007411m.g, Thhalv10005798m.g, Thhalv10020887m.g, Thhalv10003550m.g, Thhalv10007169m.g, Thhalv10001037m.g, Thhalv10012201m.g

Targets with a motif in a conserved element (146):
Thhalv10004458m.g, Thhalv10013521m.g, Thhalv10024566m.g, Thhalv10013195m.g, Thhalv10004353m.g, Thhalv10000398m.g, Thhalv10020047m.g, Thhalv10001545m.g, Thhalv10007028m.g, Thhalv10016632m.g, Thhalv10023336m.g, Thhalv10007801m.g, Thhalv10008123m.g, Thhalv10013334m.g, Thhalv10015174m.g, Thhalv10014140m.g, Thhalv10004424m.g, Thhalv10000332m.g, Thhalv10005852m.g, Thhalv10000217m.g, Thhalv10006565m.g, Thhalv10024674m.g, Thhalv10025622m.g, Thhalv10010122m.g, Thhalv10008436m.g,
Thhalv10024427m.g, Thhalv10006654m.g, Thhalv10014965m.g, Thhalv10015871m.g, Thhalv10017597m.g, Thhalv10027965m.g, Thhalv10020695m.g, Thhalv10017621m.g, Thhalv10024825m.g, Thhalv10014242m.g, Thhalv10015063m.g, Thhalv10013396m.g, Thhalv10002635m.g, Thhalv10001295m.g, Thhalv10023097m.g, Thhalv10005254m.g, Thhalv10001446m.g, Thhalv10014990m.g, Thhalv10028951m.g, Thhalv10001596m.g, Thhalv10014165m.g, Thhalv10017382m.g, Thhalv10014864m.g, Thhalv10012494m.g, Thhalv10009015m.g,
Thhalv10002461m.g, Thhalv10004001m.g, Thhalv10026937m.g, Thhalv10008965m.g, Thhalv10017392m.g, Thhalv10006376m.g, Thhalv10009462m.g, Thhalv10004584m.g, Thhalv10019864m.g, Thhalv10013830m.g, Thhalv10010280m.g, Thhalv10025780m.g, Thhalv10007018m.g, Thhalv10021704m.g, Thhalv10021898m.g, Thhalv10003641m.g, Thhalv10013689m.g, Thhalv10009054m.g, Thhalv10008668m.g, Thhalv10006645m.g, Thhalv10004061m.g, Thhalv10013165m.g, Thhalv10022635m.g, Thhalv10014123m.g, Thhalv10009480m.g,
Thhalv10002354m.g, Thhalv10021092m.g, Thhalv10005222m.g, Thhalv10019905m.g, Thhalv10016606m.g, Thhalv10012798m.g, Thhalv10022092m.g, Thhalv10025420m.g, Thhalv10014524m.g, Thhalv10016170m.g, Thhalv10020679m.g, Thhalv10005218m.g, Thhalv10022243m.g, Thhalv10015894m.g, Thhalv10013499m.g, Thhalv10015835m.g, Thhalv10004360m.g, Thhalv10004896m.g, Thhalv10009905m.g, Thhalv10022657m.g, Thhalv10017275m.g, Thhalv10013682m.g, Thhalv10007843m.g, Thhalv10007419m.g, Thhalv10025847m.g,
Thhalv10006243m.g, Thhalv10011601m.g, Thhalv10004528m.g, Thhalv10022302m.g, Thhalv10008856m.g, Thhalv10013053m.g, Thhalv10020136m.g, Thhalv10014503m.g, Thhalv10011668m.g, Thhalv10013002m.g, Thhalv10024716m.g, Thhalv10028907m.g, Thhalv10023591m.g, Thhalv10014945m.g, Thhalv10022431m.g, Thhalv10016942m.g, Thhalv10016117m.g, Thhalv10009183m.g, Thhalv10012890m.g, Thhalv10003628m.g, Thhalv10025475m.g, Thhalv10020431m.g, Thhalv10017404m.g, Thhalv10027034m.g, Thhalv10007175m.g,
Thhalv10028235m.g, Thhalv10001465m.g, Thhalv10019220m.g, Thhalv10018920m.g, Thhalv10009593m.g, Thhalv10016198m.g, Thhalv10014767m.g, Thhalv10019842m.g, Thhalv10003396m.g, Thhalv10020763m.g, Thhalv10020643m.g, Thhalv10024466m.g, Thhalv10013945m.g, Thhalv10004384m.g, Thhalv10009681m.g, Thhalv10003326m.g, Thhalv10000059m.g, Thhalv10022627m.g, Thhalv10020997m.g, Thhalv10015375m.g, Thhalv10013285m.g
